L-cysteine biosynthesis in Hydrogenobacter thermophilus TK-6

Class: Amino-acid biosynthesis. Proteins placed by automatic annotation (unreviewed entries).

Sub-pathway: L-cysteine from L-serine
Step 2 of 2: cysteine synthase (EC 2.5.1.47). Genes: cysK (HTH_0951, D3DHV8)
  O-acetyl-L-serine + hydrogen sulfide = L-cysteine + acetate [RHEA:14829]
